IMP biosynthesis via de novo pathway in Mycobacterium ostraviense

Class: Purine metabolism. Proteins placed by automatic annotation (unreviewed entries).

Sub-pathway: IMP from 5-formamido-1-(5-phospho-D-ribosyl)imidazole-4-carboxamide
Step 1 of 1: IMP cyclohydrolase (EC 3.5.4.10); phosphoribosylaminoimidazolecarboxamide formyltransferase (EC 2.1.2.3). Genes: purH (A4G28_08535, A0A164AD47)
  IMP + H2O = 5-formamido-1-(5-phospho-D-ribosyl)imidazole-4-carboxamide [RHEA:18445]
  (6R)-10-formyltetrahydrofolate + 5-amino-1-(5-phospho-beta-D-ribosyl)imidazole-4-carboxamide = 5-formamido-1-(5-phospho-D-ribosyl)imidazole-4-carboxamide + (6S)-5,6,7,8-tetrahydrofolate [RHEA:22192]

Sub-pathway: N(1)-(5-phospho-D-ribosyl)glycinamide from 5-phospho-alpha-D-ribose 1-diphosphate
Step 1 of 2: amidophosphoribosyltransferase (EC 2.4.2.14). Genes: purF (A4G28_10145, A0A164BIY5)
  5-phospho-beta-D-ribosylamine + L-glutamate + diphosphate = 5-phospho-alpha-D-ribose 1-diphosphate + L-glutamine + H2O [RHEA:14905]
Step 2 of 2: phosphoribosylamine--glycine ligase (EC 6.3.4.13). Genes: purD (A4G28_10365, A0A163VWL5)
  5-phospho-beta-D-ribosylamine + glycine + ATP = N(1)-(5-phospho-beta-D-ribosyl)glycinamide + ADP + phosphate + H(+) [RHEA:17453]

Sub-pathway: N(2)-formyl-N(1)-(5-phospho-D-ribosyl)glycinamide from N(1)-(5-phospho-D-ribosyl)glycinamide (10-formyl THF route)
Step 1 of 1: phosphoribosylglycinamide formyltransferase 1 (EC 2.1.2.2). Genes: purN (A4G28_08540, A0A162CYQ3)
  N(1)-(5-phospho-beta-D-ribosyl)glycinamide + (6R)-10-formyltetrahydrofolate = N(2)-formyl-N(1)-(5-phospho-beta-D-ribosyl)glycinamide + (6S)-5,6,7,8-tetrahydrofolate + H(+) [RHEA:15053]

Sub-pathway: 5-amino-1-(5-phospho-D-ribosyl)imidazole from N(2)-formyl-N(1)-(5-phospho-D-ribosyl)glycinamide
Step 1 of 2: phosphoribosylformylglycinamidine synthase (EC 6.3.5.3). Genes: purL (A4G28_10180, A0A164BJ49), purS (A4G28_10255, A0A164FWK6)
  N(2)-formyl-N(1)-(5-phospho-beta-D-ribosyl)glycinamide + L-glutamine + ATP + H2O = 2-formamido-N(1)-(5-O-phospho-beta-D-ribosyl)acetamidine + L-glutamate + ADP + phosphate + H(+) [RHEA:17129]
Step 1 of 2: phosphoribosylformylglycinamidine synthase (EC 6.3.5.3); glutaminase (EC 3.5.1.2). Genes: purQ (A4G28_10250, A0A164BJH5)
  N(2)-formyl-N(1)-(5-phospho-beta-D-ribosyl)glycinamide + L-glutamine + ATP + H2O = 2-formamido-N(1)-(5-O-phospho-beta-D-ribosyl)acetamidine + L-glutamate + ADP + phosphate + H(+) [RHEA:17129]
  L-glutamine + H2O = L-glutamate + NH4(+) [RHEA:15889]
Step 2 of 2: phosphoribosylformylglycinamidine cyclo-ligase (EC 6.3.3.1). Genes: purM (A4G28_10140, A0A164BIW9)
  2-formamido-N(1)-(5-O-phospho-beta-D-ribosyl)acetamidine + ATP = 5-amino-1-(5-phospho-beta-D-ribosyl)imidazole + ADP + phosphate + H(+) [RHEA:23032]

Sub-pathway: 5-amino-1-(5-phospho-D-ribosyl)imidazole-4-carboxylate from 5-amino-1-(5-phospho-D-ribosyl)imidazole (N5-CAIR route)
Step 1 of 2: 5-(carboxyamino)imidazole ribonucleotide synthase (EC 6.3.4.18). Genes: purK (A4G28_19400, A0A162DV74)
  5-amino-1-(5-phospho-beta-D-ribosyl)imidazole + hydrogencarbonate + ATP = 5-carboxyamino-1-(5-phospho-D-ribosyl)imidazole + ADP + phosphate + 2 H(+) [RHEA:19317]
Step 2 of 2: 5-(carboxyamino)imidazole ribonucleotide mutase (EC 5.4.99.18). Genes: purE (A4G28_19405, A0A163WY20)
  5-carboxyamino-1-(5-phospho-D-ribosyl)imidazole + H(+) = 5-amino-1-(5-phospho-D-ribosyl)imidazole-4-carboxylate [RHEA:13193]

Sub-pathway: 5-amino-1-(5-phospho-D-ribosyl)imidazole-4-carboxamide from 5-amino-1-(5-phospho-D-ribosyl)imidazole-4-carboxylate
Step 1 of 2: phosphoribosylaminoimidazolesuccinocarboxamide synthase (EC 6.3.2.6). Genes: purC (A4G28_10310, A0A164BK57)
  5-amino-1-(5-phospho-D-ribosyl)imidazole-4-carboxylate + L-aspartate + ATP = (2S)-2-[5-amino-1-(5-phospho-beta-D-ribosyl)imidazole-4-carboxamido]succinate + ADP + phosphate + 2 H(+) [RHEA:22628]
Step 2 of 2: adenylosuccinate lyase (EC 4.3.2.2). Genes: A4G28_10340 (A0A164BJX5)
  N(6)-(1,2-dicarboxyethyl)-AMP = fumarate + AMP [RHEA:16853]
  (2S)-2-[5-amino-1-(5-phospho-beta-D-ribosyl)imidazole-4-carboxamido]succinate = 5-amino-1-(5-phospho-beta-D-ribosyl)imidazole-4-carboxamide + fumarate [RHEA:23920]

Sub-pathway: formate from 10-formyl-5,6,7,8-tetrahydrofolate
Step 1 of 1: formyltetrahydrofolate deformylase (EC 3.5.1.10). Genes: purU (A4G28_21755, A0A163YQH8)
  (6R)-10-formyltetrahydrofolate + H2O = (6S)-5,6,7,8-tetrahydrofolate + formate + H(+) [RHEA:19833]
